Organism: Ectopseudomonas guguanensis. Proteins placed by automatic annotation (unreviewed entries).

Member: S-methyl-5'-thioinosine phosphorylase (EC 2.4.2.44). Genes: SAMN05216213_101243 (A0A1H0KBB4)
  S-methyl-5'-thioinosine + phosphate = 5-(methylsulfanyl)-alpha-D-ribose 1-phosphate + hypoxanthine [RHEA:30643]

Pathway: purine nucleoside salvage (purine metabolism) in Ectopseudomonas guguanensis.
